Organism: Xenopus tropicalis

Inferred computationally, by protein orthology, from the curated human pathway; names of forms and residue numbers follow that pathway's proteins.

Steps in order:

Step 1: Nuclear translocation of p38 MAPK
pp38 alpha/beta/gamma:ABL1:JLP:CDO complex [plasma membrane] => phospho-p38 alpha/beta/gamma MAPK [nucleoplasm] + ABL1:JLP:CDO complex [plasma membrane]
Where:
  pp38 alpha/beta/gamma:ABL1:JLP:CDO complex = complex of ABL1:JLP:CDO complex, Phospho-p38 MAPK alpha/beta/gamma
  ABL1:JLP:CDO complex = complex of ABL1, Cadherin-catenin:JLP:CDO:BOC:Bnip2-Cdc42
  Cadherin-catenin:JLP:CDO:BOC:Bnip2-Cdc42 = complex of Cadherin-catenin:CDO:BOC:Bnip2:CDC42-GTP, SPAG9
  Cadherin-catenin:CDO:BOC:Bnip2:CDC42-GTP = complex of Cadherin-catenin:CDO:BOC:Bnip2, CDC42:GTP
  Cadherin-catenin:CDO:BOC:Bnip2 = complex of CDO:BOC:Trans-cadherin homodimer:catenin, BNIP2
  CDO:BOC:Trans-cadherin homodimer:catenin = complex of CDO:BOC, Trans-cadherin homodimers
  CDO:BOC = complex of BOC-1, CDON
  Trans-cadherin homodimers = complex of 2 Cadherin:Catenin
  Cadherin:Catenin = complex of alpha/beta catenin, Promyogenic cadherins
  alpha/beta catenin = any of CTNNB1, Homologues of CTNNA2, CTNNA1
  Homologues of CTNNA2 = any of CTNNA2
  Promyogenic cadherins = any of CDH15, CDH2, CDH4
  CDC42:GTP = complex of CDC42, GTP
  Phospho-p38 MAPK alpha/beta/gamma = any of p-T180,Y182-MAPK11 (mapk11), p-T180,Y182-MAPK14 (mapk14), p-T183,Y185-MAPK12 (mapk12)
  p-T180,Y182-MAPK11 (mapk11): with O-phospho-L-threonine at 180, O4'-phospho-L-tyrosine at 182
  p-T180,Y182-MAPK14 (mapk14): with O-phospho-L-threonine at 180, O4'-phospho-L-tyrosine at 182
  p-T183,Y185-MAPK12 (mapk12): with O-phospho-L-threonine at 183, O-phospho-L-threonine at 185
  phospho-p38 alpha/beta/gamma MAPK = any of p-T180,Y182-MAPK11 (mapk11), p-T180,Y182-MAPK14 (mapk14), MAPK12
References, PMID: 10601328, 19564926
Next: step 2

Step 2: Phosphorylation of MEF2 proteins by p38
phospho-p38 alpha/beta/gamma MAPK + 5 ATP + MEF2 proteins => 5 ADP + phospho p38:phospho MEF2
Compartment: nucleoplasm
Catalyst: phospho-p38 alpha/beta/gamma MAPK, protein serine/threonine kinase activity (EC 2.7.11.-)
Where:
  MEF2 proteins = any of MEF2C, mef2a
  phospho p38:phospho MEF2 = complex of phospho-p38 alpha/beta/gamma MAPK, phospho-MEF2 proteins
  phospho-MEF2 proteins = any of phospho-mef2c, mef2a
  phospho-mef2c: with O-phospho-L-threonine at 293, O-phospho-L-threonine at 300, O-phospho-L-serine at 387
References, PMID: 9069290, 10330143, 9988769, 10805738, 9858528

Step 3: CDO binds BOC
BOC-1 + CDON => CDO:BOC
Compartment: plasma membrane
References, PMID: 9786951, 11782431
Next: step 4

Step 4: CDO binds promyogenic cadherins
CDO:BOC + Trans-cadherin homodimers => CDO:BOC:Trans-cadherin homodimer:catenin
Compartment: plasma membrane
References, PMID: 20160094, 12634428, 15520228

Members (17): abl1, bnip2, boc, cdc42, cdh15, cdh2, cdh4, cdon, ctnna1, ctnna2, ctnnb1, mapk11, mapk12, mapk14, mef2a, mef2c, spag9

These steps make up the pathway: Myogenesis
Reactome R-XTR-525793; GO: positive regulation of muscle cell differentiation (GO:0051149)

Parent pathway: Developmental Biology

References, PMID: 15923648